Organism: Lolium perenne
Source: MapMan bin assignment (PLAZA 5.0)

Biosynthesis (16):
V3.Lp_chr2_0G3348, V3.Lp_chr1_0G11688, V3.Lp_chr2_0G24520, V3.Lp_chr4_0G20402, V3.Lp_chr7_0.1G5768, V3.Lp_chr1_0G9268, V3.Lp_chr2_0G24522, V3.Lp_chr4_0G21142, V3.Lp_chr4_0G17018, V3.Lp_chr3_0G10816, V3.Lp_chr4_0G2924, V3.Lp_chr4_0G10270, V3.Lp_chr4_0G23038, V3.Lp_chr3_0G10098, V3.Lp_chr5_0G12158, V3.Lp_chr6_0G15836

Catabolism (9):
V3.Lp_chr1_0G12426, V3.Lp_chr1_0G6888, V3.Lp_chr2_0G22796, V3.Lp_chr3_0G6646, V3.Lp_chr4_0G26422, V3.Lp_chr4_0G8662, V3.Lp_chr5_0G17190, V3.Lp_chr7_0.1G4798, V3.Lp_chr7_0.1G8306

MapMan bin: Coenzyme metabolism > chlorophyll metabolism
Identifier: 7.13
Parent bin: Coenzyme metabolism
Child terms with annotated genes: Coenzyme metabolism > chlorophyll metabolism > chlorophyll biosynthesis (16); Coenzyme metabolism > chlorophyll metabolism > chlorophyll catabolism (9)
